Pathway: Benzoate degradation - Pseudoalteromonas sp. MT33b
KEGG pathway psmb00362
Organism: Pseudoalteromonas sp. MT33b (Prokaryotes > Bacteria > other Gammaproteobacteria > Pseudoalteromonas)
The steps and any description are KEGG's general ones. This genome's genes are matched to them by orthology.
Class: Metabolism > Xenobiotics biodegradation and metabolism

Reactions
Cyclohexane-1-carboxylate => trans-4-Hydroxycyclohexanecarboxylate. Cyclohexane-1-carboxylate + 2 Reduced ferredoxin + Oxygen + 2 H+ <=> trans-4-Hydroxycyclohexanecarboxylate + 2 Oxidized ferredoxin + H2O (R13327, EC 1.14.15.40). Catalysed by ferredoxin, 2Fe-2S: fdx (H3302_14460).
3-Oxoadipyl-CoA => Succinyl-CoA + Acetyl-CoA. Succinyl-CoA + Acetyl-CoA <=> CoA + 3-Oxoadipyl-CoA (R00829, EC 2.3.1.16). Catalysed by acetyl-CoA acyltransferase: fadA (H3302_00045), fadI (H3302_04740).
3-Hydroxypimeloyl-CoA => 3-Oxopimeloyl-CoA. 3-Hydroxypimeloyl-CoA + NAD+ <=> 3-Oxopimeloyl-CoA + NADH + H+ (R05305, EC 1.1.1.35). Catalysed by 3-hydroxyacyl-CoA dehydrogenase / enoyl-CoA hydratase / 3-hydroxybutyryl-CoA epimerase: fadJ (H3302_04745); 3-hydroxyacyl-CoA dehydrogenase / enoyl-CoA hydratase / 3-hydroxybutyryl-CoA epimerase / enoyl-CoA isomerase: fadB (H3302_00050).
3-Oxopimeloyl-CoA => Glutaryl-CoA. 3-Oxopimeloyl-CoA + CoA <=> Glutaryl-CoA + Acetyl-CoA (R05586, EC 2.3.1.16). Catalysed by acetyl-CoA acyltransferase: fadA, fadI.
Crotonoyl-CoA => (S)-3-Hydroxybutanoyl-CoA. (S)-3-Hydroxybutanoyl-CoA <=> Crotonoyl-CoA + H2O (R03026, EC 4.2.1.17). Catalysed by 3-hydroxyacyl-CoA dehydrogenase / enoyl-CoA hydratase / 3-hydroxybutyryl-CoA epimerase: fadJ; 3-hydroxyacyl-CoA dehydrogenase / enoyl-CoA hydratase / 3-hydroxybutyryl-CoA epimerase / enoyl-CoA isomerase: fadB.
Acetoacetyl-CoA => Acetyl-CoA. 2 Acetyl-CoA <=> CoA + Acetoacetyl-CoA (R00238, EC 2.3.1.16, 2.3.1.9). Catalysed by acetyl-CoA C-acetyltransferase: H3302_07660; acetyl-CoA acyltransferase: fadA, fadI.
Glutaconyl-1-CoA => Crotonoyl-CoA. Glutaconyl-1-CoA <=> Crotonoyl-CoA + CO2 (R03028, EC 1.3.8.6, 7.2.4.5). Catalysed by carboxybiotin decarboxylase: H3302_03985.

Compounds on the reference map, across all species
Pyruvate; Acetyl-CoA; Oxaloacetate; Acetaldehyde; Catechol; Succinyl-CoA; Phenol; 4-Hydroxybenzoate; Benzoate; 2,3-Dihydroxybenzoate; 3,4-Dihydroxybenzoate; Acetoacetyl-CoA; Benzoyl-CoA; Glutaryl-CoA; Hydroquinone; 3-Hydroxybenzoate; 2-Hydroxy-2,4-pentadienoate; 2,5-Dihydroxybenzoate; 2-Hydroxymuconate semialdehyde; 3-Oxoadipate; Crotonoyl-CoA; Pimeloyl-CoA; (S)-3-Hydroxybutanoyl-CoA; 3-Carboxy-cis,cis-muconate; 2-Carboxy-2,5-dihydro-5-oxofuran-2-acetate; Benzene; Resorcinol; 2-Maleylacetate; 3-Oxoadipyl-CoA; Glutaconyl-1-CoA; cis,cis-Muconate; 2-Hydroxymuconate; 4-Methoxybenzoate; Benzene-1,2,4-triol; 4-Hydroxybenzoyl-CoA; gamma-Oxalocrotonate; 2-Oxo-2,3-dihydrofuran-5-acetate; 4-Hydroxy-2-oxopentanoate; 2-Pyrone-4,6-dicarboxylate; 3-Hydroxy-cis,cis-muconate; 4-Oxocyclohexanecarboxylate; cis-1,2-Dihydrobenzene-1,2-diol; 4-Carboxy-4-hydroxy-2-oxoadipate; (1E,3E)-4-Hydroxybuta-1,3-diene-1,2,4-tricarboxylate; trans-4-Hydroxycyclohexanecarboxylate; (1E)-4-Oxobut-1-ene-1,2,4-tricarboxylate; 3-Carboxy-2-hydroxymuconate semialdehyde; 4-Carboxy-2-hydroxymuconate semialdehyde; 3-Carboxy-2,5-dihydro-5-oxofuran-2-acetate; 2-Hydroxy-2-hydropyrone-4,6-dicarboxylate; Parapyruvate; 4-Methylene-2-oxoglutarate; (1R,6S)-1,6-Dihydroxycyclohexa-2,4-diene-1-carboxylate; Cyclohexa-1,5-diene-1-carbonyl-CoA; 2-Aminobenzenesulfonate; 3-Sulfocatechol; 3-Hydroxypimeloyl-CoA; 3-Oxopimeloyl-CoA; 6-Carboxyhex-2-enoyl-CoA; 6-Hydroxycyclohex-1-ene-1-carbonyl-CoA; Cyclohexa-2,5-diene-1-carbonyl-CoA; Cyclohexa-1,4-diene-1-carbonyl-CoA; Cyclohex-1-ene-1-carbonyl-CoA; 2-Hydroxycyclohexane-1-carbonyl-CoA; 2-Oxocyclohexane-1-carbonyl-CoA; 6-Oxocyclohex-1-ene-1-carbonyl-CoA; Cyclohexane-1-carboxylate; Cyclohexane-1-carbonyl-CoA; 5-Carboxy-2-pentenoyl-CoA; (S)-5-Oxo-2,5-dihydrofuran-2-acetate; 3,4-Didehydroadipyl-CoA; 3,4-Didehydroadipyl-CoA semialdehyde; 2,3-Epoxy-2,3-dihydrobenzoyl-CoA; 2,6-Dihydroxybenzoate; cis-4-Hydroxycyclohexane-1-carboxylate; 4-Oxocyclohex-2-ene-1-carboxylate; 4-Oxocyclohex-2,5-dienecarboxylate

Related pathways
Glycolysis / Gluconeogenesis; Citrate cycle (TCA cycle); Tyrosine metabolism; Phenylalanine metabolism; Chlorocyclohexane and chlorobenzene degradation; Aminobenzoate degradation; Folate biosynthesis
